Organism: Thomasclavelia ramosa DSM 1402. Proteins placed by automatic annotation (unreviewed entries).

Sub-pathway: (S)-tetrahydrodipicolinate from L-aspartate
Step 1 of 4: aspartate kinase (EC 2.7.2.4). Genes: CLORAM_01043 (B0N3M5), CLORAM_01628 (B0N4S7)
  L-aspartate + ATP = 4-phospho-L-aspartate + ADP [RHEA:23776]
Step 2 of 4: aspartate-semialdehyde dehydrogenase (EC 1.2.1.11). Genes: asd (CLORAM_01627, B0N4S6)
  L-aspartate 4-semialdehyde + phosphate + NADP(+) = 4-phospho-L-aspartate + NADPH + H(+) [RHEA:24284]
Step 3 of 4: 4-hydroxy-tetrahydrodipicolinate synthase (EC 4.3.3.7). Genes: dapA (CLORAM_00751, B0N2B5)
  L-aspartate 4-semialdehyde + pyruvate = (2S,4S)-4-hydroxy-2,3,4,5-tetrahydrodipicolinate + H2O + H(+) [RHEA:34171]
Step 4 of 4: 4-hydroxy-tetrahydrodipicolinate reductase (EC 1.17.1.8). Genes: dapB (CLORAM_00752, B0N2B6)
  (S)-2,3,4,5-tetrahydrodipicolinate + NADP(+) + H2O = (2S,4S)-4-hydroxy-2,3,4,5-tetrahydrodipicolinate + NADPH + H(+) [RHEA:35331]
  (S)-2,3,4,5-tetrahydrodipicolinate + NAD(+) + H2O = (2S,4S)-4-hydroxy-2,3,4,5-tetrahydrodipicolinate + NADH + H(+) [RHEA:35323]

Sub-pathway: DL-2,6-diaminopimelate from (S)-tetrahydrodipicolinate
Step 1 of 1: diaminopimelate dehydrogenase (EC 1.4.1.16). Genes: CLORAM_01984 (B0N5S0)
  meso-2,6-diaminopimelate + NADP(+) + H2O = (S)-2-amino-6-oxoheptanedioate + NH4(+) + NADPH + H(+) [RHEA:13561]

Sub-pathway: DL-2,6-diaminopimelate from LL-2,6-diaminopimelate
Step 1 of 1: diaminopimelate epimerase (EC 5.1.1.7). Genes: dapF (CLORAM_01141, B0N3X2)
  (2S,6S)-2,6-diaminopimelate = meso-2,6-diaminopimelate [RHEA:15393]

Sub-pathway: L-lysine from DL-2,6-diaminopimelate
Step 1 of 1: diaminopimelate decarboxylase (EC 4.1.1.20). Genes: lysA (CLORAM_00753, B0N2B7)
  meso-2,6-diaminopimelate + H(+) = L-lysine + CO2 [RHEA:15101]

Pathway: L-lysine biosynthesis via DAP pathway (amino-acid biosynthesis) in Thomasclavelia ramosa DSM 1402.
